Regulon: Glyma.07G092000 targets
Species: Glycine max
Database: PlantRegMap
Method: promoter motif matches that lie in conserved elements or pass the FunTFBS conservation filter

Targets with a functional binding site (FunTFBS) (48):
Glyma.01G190200, Glyma.02G161100, Glyma.03G183800, Glyma.03G234800, Glyma.04G150700, Glyma.04G226700, Glyma.04G251300, Glyma.05G082400, Glyma.05G178900, Glyma.06G031300, Glyma.06G138100, Glyma.07G148900, Glyma.08G042700, Glyma.08G048800, Glyma.08G159900, Glyma.08G181100, Glyma.08G348900, Glyma.09G050900, Glyma.10G157700, Glyma.10G214100, Glyma.10G285500, Glyma.11G033400, Glyma.12G099200, Glyma.12G227000, Glyma.13G148800,
Glyma.13G174700, Glyma.13G234700, Glyma.13G239200, Glyma.13G246600, Glyma.13G324900, Glyma.14G059000, Glyma.14G129600, Glyma.15G044100, Glyma.15G067300, Glyma.15G129100, Glyma.15G136400, Glyma.15G267000, Glyma.16G031400, Glyma.17G041200, Glyma.17G255000, Glyma.18G200100, Glyma.18G213200, Glyma.19G002900, Glyma.19G239300, Glyma.20G128500, Glyma.20G135900, Glyma.20G177500, Glyma.U005100

Targets with a motif in a conserved element (211):
Glyma.12G226600, Glyma.01G230900, Glyma.14G051200, Glyma.14G103000, Glyma.16G068700, Glyma.01G217500, Glyma.06G125100, Glyma.11G198500, Glyma.15G030000, Glyma.12G005700, Glyma.20G085200, Glyma.18G071000, Glyma.04G056400, Glyma.18G154800, Glyma.02G219800, Glyma.06G059500, Glyma.12G049300, Glyma.02G244600, Glyma.02G143100, Glyma.10G257900, Glyma.16G056300, Glyma.07G088400, Glyma.07G129000, Glyma.02G002200, Glyma.19G256300,
Glyma.13G052400, Glyma.02G007900, Glyma.17G256900, Glyma.16G069300, Glyma.06G290200, Glyma.13G252800, Glyma.20G020700, Glyma.08G008200, Glyma.09G067800, Glyma.10G024300, Glyma.14G056100, Glyma.01G238500, Glyma.02G298300, Glyma.11G093200, Glyma.06G167200, Glyma.03G042000, Glyma.10G026800, Glyma.10G174100, Glyma.17G116900, Glyma.02G261600, Glyma.10G248500, Glyma.13G031100, Glyma.10G123200, Glyma.19G175900, Glyma.09G116400,
Glyma.13G037500, Glyma.19G158900, Glyma.17G186400, Glyma.14G056000, Glyma.09G151900, Glyma.06G189500, Glyma.01G188900, Glyma.02G248800, Glyma.08G048000, Glyma.13G157200, Glyma.01G098300, Glyma.09G094100, Glyma.12G110400, Glyma.01G098200, Glyma.14G167800, Glyma.16G202500, Glyma.11G238000, Glyma.05G200800, Glyma.08G122400, Glyma.04G251400, Glyma.14G094700, Glyma.18G058900, Glyma.09G160600, Glyma.04G216100, Glyma.18G133300,
Glyma.03G208600, Glyma.19G223700, Glyma.03G156600, Glyma.08G118600, Glyma.14G103300, Glyma.20G176200, Glyma.08G136400, Glyma.06G033300, Glyma.06G083500, Glyma.10G136300, Glyma.05G051000, Glyma.04G058800, Glyma.20G186500, Glyma.05G233700, Glyma.13G080000, Glyma.09G003700, Glyma.06G295300, Glyma.15G272600, Glyma.08G184500, Glyma.14G067700, Glyma.13G346100, Glyma.04G081800, Glyma.03G218400, Glyma.20G020600, Glyma.15G221600,
Glyma.03G061600, Glyma.04G021800, Glyma.07G198200, Glyma.01G223200, Glyma.05G100700, Glyma.08G279800, Glyma.06G144300, Glyma.09G183000, Glyma.10G114300, Glyma.20G145600, Glyma.05G020000, Glyma.02G150200, Glyma.10G008600, Glyma.08G150000, Glyma.05G019900, Glyma.10G050100, Glyma.15G232200, Glyma.18G018100, Glyma.03G211900, Glyma.02G149600, Glyma.02G015900, Glyma.19G223400, Glyma.19G139200, Glyma.17G066700, Glyma.06G312500,
Glyma.11G249900, Glyma.12G005200, Glyma.11G172000, Glyma.03G175200, Glyma.20G131700, Glyma.19G091400, Glyma.06G221600, Glyma.01G208800, Glyma.17G162100, Glyma.19G215200, Glyma.16G106400, Glyma.03G060000, Glyma.05G117700, Glyma.14G214500, Glyma.11G124700, Glyma.11G138500, Glyma.06G217700, Glyma.08G055900, Glyma.06G067700, Glyma.04G175400, Glyma.08G335900, Glyma.08G347000, Glyma.15G028200, Glyma.05G040500, Glyma.13G193800,
Glyma.06G305300, Glyma.11G028000, Glyma.07G091600, Glyma.08G290800, Glyma.01G055100, Glyma.11G086900, Glyma.02G241000, Glyma.10G248300, Glyma.08G248100, Glyma.10G179100, Glyma.07G241000, Glyma.07G134100, Glyma.08G243400, Glyma.12G238800, Glyma.10G025400, Glyma.13G124700, Glyma.11G079200, Glyma.01G206900, Glyma.05G008700, Glyma.10G016300, Glyma.13G109100, Glyma.10G240700, Glyma.10G045400, Glyma.03G114000, Glyma.14G180700,
Glyma.18G206900, Glyma.13G282900, Glyma.14G170400, Glyma.16G210100, Glyma.05G122900, Glyma.17G121500, Glyma.20G096400, Glyma.03G195800, Glyma.17G127900, Glyma.12G215300, Glyma.13G267600, Glyma.02G266300, Glyma.10G165400, Glyma.15G062100, Glyma.03G212000, Glyma.17G147100, Glyma.12G237100, Glyma.18G012100, Glyma.18G019300, Glyma.08G078000, Glyma.16G071700, Glyma.11G053300, Glyma.18G044200, Glyma.04G222800, Glyma.12G119900,
Glyma.12G174700, Glyma.14G152800, Glyma.01G213900, Glyma.07G025600, Glyma.12G116800, Glyma.10G218700, Glyma.19G056400, Glyma.19G247600, Glyma.18G158400, Glyma.10G009800, Glyma.11G179800
